Organism: Microthyrium microscopicum. Proteins placed by automatic annotation (unreviewed entries).

Sub-pathway: L-threonine from L-aspartate
Step 2 of 5: aspartate-semialdehyde dehydrogenase (EC 1.2.1.11). Genes: BT63DRAFT_419704 (A0A6A6UQ67)
  L-aspartate 4-semialdehyde + phosphate + NADP(+) = 4-phospho-L-aspartate + NADPH + H(+) [RHEA:24284]
Step 3 of 5: homoserine dehydrogenase (EC 1.1.1.3). Genes: BT63DRAFT_430087 (A0A6A6TYS4)
  L-homoserine + NADP(+) = L-aspartate 4-semialdehyde + NADPH + H(+) [RHEA:15761]
Step 4 of 5: homoserine kinase (EC 2.7.1.39). Genes: BT63DRAFT_478816 (A0A6A6UDC8)
  L-homoserine + ATP = O-phospho-L-homoserine + ADP + H(+) [RHEA:13985]

Not placed at a step:
Other members. Genes: BT63DRAFT_435399 (A0A6A6US74)

Pathway: L-threonine biosynthesis (amino-acid biosynthesis) in Microthyrium microscopicum.
